UDP-β-L-arabinose biosynthesis II (from β-L-arabinose)

Organism: Daucus carota subsp. Sativus
Source: CarrotCyc enzyme list, placed on PMN pathways by enzyme name (computationally predicted pathway/genome database)

Steps:
1. β-L-arabinopyranose + ATP => β-L-arabinose 1-phosphate + ADP + H+ (EC 2.7.1.46; L-ARABINOKINASE-RXN)
   enzyme: arabinose kinase, encoded by DCAR_000671
2. H+ + β-L-arabinose 1-phosphate + UTP => UDP-β-L-arabinopyranose + diphosphate (EC 2.7.7.37; RXN-7401)
   no enzyme is linked to this step in the database

Genes (1): DCAR_000671

Identifier: PWY-82
Synonyms: UDP-L-arabinose biosynthesis (salvage pathway)
Pathway class: UDP-sugar Biosynthesis
Evidence in the reference record: experimental
References: PMID 14426659, 10517829, 15326166

Summary (from the reference record of this pathway):
General Information: L-Arabinose, the 4-epimer of D-xylose, is a monosaccharide found primarily in plants. It is mainly present in cell wall polymers such as pectic (rhamnogalacturonan I, rhamnogalacturonan II) and hemicellulosic (xylan, xyloglucan) components, as well as in the glycosyl-moieties of proteins such as arabinogalactan proteins and extensions [PMID 10517829, 10640355]. Although little is known of the incorporation of arabinose into these polymers or the contribution of the arabinosyl-substituents to the functions of the wall polymers, it has been demonstrated that arabinose-containing polymers are derived from UDP-L-arabinose, the activated sugar used by arabinosyltransferases. The formation of UDP-L-arabinose occurs via two routes: a) a salvage pathway leading to the formation of UDP-L-arabinose from free arabinose (this pathway), and b) a de novo synthesis route involving the epimerisation of UDP-D-xylose by a UDP-D-xylose 4-epimerase (UDP-β-L-arabinose biosynthesis I (from UDP-α-D-xylose)). In plants, the primary role of the sugar salvage pathways is presumed to be in the recycling of sugars derived from the turnover of macromolecules such as polysaccharides, galactolipids and proteoglycans, which have sugar components. Key Notes on the Enzymes: Numerous bacterial, fungal, and mammalian sugar kinase genes have been isolated and have led to the identification of three evolutionarily distinct gene families: hexokinase, ribokinase and galactokinase families. In plants, few enzymes of the galactokinase have been described: both galactokinase and arabinokinase activities have been reported in cell-free preparations from seedlings of Phaseolus aureus [PMID 14426659, 165743]; additionally, the Arabidopsis thaliana ARA1 gene encoding an arabinose kinase (its activity was detected in crude extracts) has been cloned. The formation of UDP-L-arabinose at the end of the salvage pathway is achieved by a UDP-L-arabinose pyrophosphorylase. An enzyme with such activity has been purified from pea sprouts. This enzyme (USP for 'UDP-sugar pyrophosphorylase') was shown to have a broad range of monosaccharide substrates [PMID 15326166]. Important Note: In cell wall the majority of arabinose is in a furanose, not pyranose, configuration.
